Glycogen biosynthesis in Piscinibacter aquaticus

Class: Glycan biosynthesis. Proteins placed by automatic annotation (unreviewed entries).

Member: glucose-1-phosphate adenylyltransferase (EC 2.7.7.27). Genes: glgC (FSC37_08615, A0A5C6U0C2)
  alpha-D-glucose 1-phosphate + ATP + H(+) = ADP-alpha-D-glucose + diphosphate [RHEA:12120]
Other members. Genes: glgB (FSC37_08605, A0A5C6TZW7)
